Pathway: Vancomycin resistance - Flavobacterium columnare
KEGG pathway fco01502
Organism: Flavobacterium columnare (Prokaryotes > Bacteria > Bacteroidota > Flavobacterium)
The steps and any description are KEGG's general ones. This genome's genes are matched to them by orthology.
Class: Human Diseases > Drug resistance: antimicrobial

Genes:
  FCOL_06615: D-alanyl-D-alanine dipeptidase [K08641; EC 3.4.13.22]
  ddl (FCOL_06905): D-alanyl-alanine synthetase A [K01921; EC 6.3.2.4]
  FCOL_01375: putative bifunctional UDP-N-acetylmuramoyl-tripeptide:D-alanyl-D-alanine ligase/alanine racemase [K01798; EC 5.1.1.1, 6.3.2.10]
  FCOL_10900: UDP-N-acetylmuramoyl-tripeptide--D-alanyl-D-alanine ligase [K01929; EC 6.3.2.10]
  mraY (FCOL_03850): phospho-N-acetylmuramoyl-pentapeptide-transferase [K01000; EC 2.7.8.13]
  murG (FCOL_03835): undecaprenyldiphospho-muramoylpentapeptide beta-N-acetylglucosaminyltransferase [K02563; EC 2.4.1.227]
